Coenzyme F420 biosynthesis in Segniliparus rotundus DSM 44985

Class: Cofactor biosynthesis. Proteins placed by automatic annotation (unreviewed entries).

Member: phosphoenolpyruvate guanylyltransferase (EC 2.7.7.105). Genes: fbiD (Srot_0988, D6ZET7)
  phosphoenolpyruvate + GTP + H(+) = enolpyruvoyl-2-diphospho-5'-guanosine + diphosphate [RHEA:30519]
